7-cyano-7-deazaguanine biosynthesis in Berryella wangjianweii

Class: Purine metabolism. Proteins placed by automatic annotation (unreviewed entries).

Member: 6-carboxytetrahydropterin synthase (EC 4.1.2.50). Genes: HLV38_01180 (A0A6M8IW56)
  7,8-dihydroneopterin 3'-triphosphate + H2O = 6-carboxy-5,6,7,8-tetrahydropterin + triphosphate + acetaldehyde + 2 H(+) [RHEA:27966]
Member: 7-cyano-7-deazaguanine synthase (EC 6.3.4.20). Genes: queC (HLV38_04080, A0A6M8J9M3)
  7-carboxy-7-carbaguanine + NH4(+) + 2 ATP = 7-cyano-7-carbaguanine + 2 AMP + 2 diphosphate + 2 H(+) [RHEA:27982]
